Tartrate degradation in Paracoccus onubensis

Class: Carbohydrate acid metabolism. Proteins placed by automatic annotation (unreviewed entries).

Sub-pathway: 2-hydroxy-3-oxosuccinate from L-tartrate
Step 1 of 1: tartrate dehydrogenase (EC 1.1.1.93); tartrate decarboxylase (EC 4.1.1.73); D-malate dehydrogenase (decarboxylating) (EC 1.1.1.83). Genes: D3P04_02790 (A0A418T3S1)
  (2R,3S)-tartrate + NAD(+) = 2-hydroxy-3-oxosuccinate + NADH + H(+) [RHEA:16457]
  (2R,3R)-tartrate + H(+) = (R)-glycerate + CO2 [RHEA:13317]
  tartrate + NAD(+) = 2-hydroxy-3-oxosuccinate + NADH + H(+) [RHEA:18853]
  (2R,3R)-tartrate + NAD(+) = 2-hydroxy-3-oxosuccinate + NADH + H(+) [RHEA:15209]
  (R)-malate + NAD(+) = pyruvate + CO2 + NADH [RHEA:18365]
Step 1 of 1: tartrate dehydrogenase (EC 1.1.1.93); D-malate dehydrogenase (decarboxylating) (EC 1.1.1.83); tartrate decarboxylase (EC 4.1.1.73). Genes: D3P04_02785 (A0A418T417)
  (2R,3S)-tartrate + NAD(+) = 2-hydroxy-3-oxosuccinate + NADH + H(+) [RHEA:16457]
  tartrate + NAD(+) = 2-hydroxy-3-oxosuccinate + NADH + H(+) [RHEA:18853]
  (R)-malate + NAD(+) = pyruvate + CO2 + NADH [RHEA:18365]
  (2R,3R)-tartrate + NAD(+) = 2-hydroxy-3-oxosuccinate + NADH + H(+) [RHEA:15209]
  (2R,3R)-tartrate + H(+) = (R)-glycerate + CO2 [RHEA:13317]
